Pathway: ATP-dependent chromatin remodeling - Phocoena sinus (vaquita)
KEGG pathway psiu03082
Organism: Phocoena sinus (vaquita) (Eukaryotes > Animals > Mammals > Artiodactyla)
Derived from the reference map by orthology, which does not show that the pathway is active here.
Class: Genetic Information Processing > Chromosome

Genes:
POLE3 (116755615): DNA polymerase epsilon subunit 3 [K02326; EC 2.7.7.7]
116751820: LOW QUALITY PROTEIN: ruvB-like 1 [K04499; EC 5.6.2.4]
RUVBL1 (116762569): ruvB-like 1 isoform X1 [K04499; EC 5.6.2.4]
116745533: LOW QUALITY PROTEIN: ubiquitin carboxyl-terminal hydrolase isozyme L5-like [K05610; EC 3.4.19.12]
UCHL5 (116748536): ubiquitin carboxyl-terminal hydrolase isozyme L5 isoform X1 [K05610; EC 3.4.19.12]
ACTB (116739532): actin, cytoplasmic 1 isoform X1 [K05692]
ACTG1 (116745324): actin, cytoplasmic 2 [K05692]
116751354: LOW QUALITY PROTEIN: histone deacetylase 2-like [K06067; EC 3.5.1.98]
HDAC1 (116760913): histone deacetylase 1 isoform X1 [K06067; EC 3.5.1.98]
HDAC2 (116763598): histone deacetylase 2 isoform X1 [K06067; EC 3.5.1.98]
TRRAP (116740011): transformation/transcription domain-associated protein isoform X1 [K08874]
YY1 (116749622): transcriptional repressor protein YY1 [K09201]
RBBP4 (116750765): histone-binding protein RBBP4 [K10752]
116741595: core histone macro-H2A.2 [K11251]
116750423: histone H2A type 3 [K11251]
116750637: core histone macro-H2A.1 isoform X1 [K11251]
116754757: histone H2A type 2-A [K11251]
116754765: histone H2A type 2-A [K11251]
116754796: histone H2A.Z [K11251]
116758731: histone H2AX [K11251]
116759516: histone H2A.V isoform X1 [K11251]
116761273: histone H2A.J [K11251]
116762389: histone H2A type 1-H-like [K11251]
116762394: histone H2A type 1-like isoform X1 [K11251]
116762405: histone H2A type 1-C [K11251]
116762406: histone H2A type 1-D [K11251]
116762407: histone H2A type 1-like [K11251]
116762408: histone H2A type 1 [K11251]
116762409: histone H2A type 1-B [K11251]
116762410: histone H2A type 1-B [K11251]
116762411: histone H2A type 1 [K11251]
116762412: histone H2A type 1-J [K11251]
116762414: histone H2A type 1-H [K11251]
116762447: histone H2A type 2-B [K11251]
116762450: histone H2A type 2-C [K11251]
KAT5 (116758269): histone acetyltransferase KAT5 isoform X1 [K11304; EC 2.3.1.48]
ING3 (116759619): inhibitor of growth protein 3 isoform X1 [K11319]
EP400 (116765043): LOW QUALITY PROTEIN: E1A-binding protein p400 [K11320; EC 5.6.2.-]
116751029: bromodomain-containing protein 8-like [K11321]
BRD8 (116751170): bromodomain-containing protein 8 isoform X1 [K11321]
EPC1 (116748758): LOW QUALITY PROTEIN: enhancer of polycomb homolog 1 [K11322]
EPC2 (116756871): enhancer of polycomb homolog 2 [K11322]
DMAP1 (116740761): DNA methyltransferase 1-associated protein 1 isoform X1 [K11324]
RUVBL2 (116744341): ruvB-like 2 isoform X1 [K11338; EC 5.6.2.3]
MORF4L1 (116749230): mortality factor 4-like protein 1 isoform X1 [K11339]
ACTL6A (116753156): actin-like protein 6A [K11340]
116762557: LOW QUALITY PROTEIN: actin-like protein 6A [K11340]
116751993: YEATS domain-containing protein 4-like isoform X1 [K11341]
YEATS4 (116761114): YEATS domain-containing protein 4 isoform X1 [K11341]
MORF4L2 (116747630): mortality factor 4-like protein 2 [K11342]
MRGBP (116740396): MRG/MORF4L-binding protein [K11343]
MEAF6 (116759656): chromatin modification-related protein MEAF6 isoform X1 [K11344]
MBD2 (116738774): methyl-CpG-binding domain protein 2 [K11590]
MBD3 (116751647): methyl-CpG-binding domain protein 3 isoform X1 [K11591]
CHD3 (116744959): chromodomain-helicase-DNA-binding protein 3 isoform X1 [K11642; EC 5.6.2.-]
CHD4 (116760064): chromodomain-helicase-DNA-binding protein 4 isoform X1 [K11643; EC 5.6.2.-]
SMARCA4 (116750501): LOW QUALITY PROTEIN: transcription activator BRG1 [K11647; EC 5.6.2.-]
SMARCA2 (116755279): probable global transcription activator SNF2L2 isoform X1 [K11647; EC 5.6.2.-]
SMARCB1 (116738740): SWI/SNF-related matrix-associated actin-dependent regulator of chromatin subfamily B member 1 isoform X1 [K11648]
SMARCC2 (116760023): SWI/SNF complex subunit SMARCC2 isoform X1 [K11649]
SMARCC1 (116762222): LOW QUALITY PROTEIN: SWI/SNF complex subunit SMARCC1 [K11649]
SMARCD2 (116745986): SWI/SNF-related matrix-associated actin-dependent regulator of chromatin subfamily D member 2 isoform X1 [K11650]
SMARCD3 (116759258): SWI/SNF-related matrix-associated actin-dependent regulator of chromatin subfamily D member 3 isoform X1 [K11650]
SMARCD1 (116760229): SWI/SNF-related matrix-associated actin-dependent regulator of chromatin subfamily D member 1 isoform X1 [K11650]
116760416: LOW QUALITY PROTEIN: SWI/SNF-related matrix-associated actin-dependent regulator of chromatin subfamily D member 2-like [K11650]
SMARCE1 (116745921): SWI/SNF-related matrix-associated actin-dependent regulator of chromatin subfamily E member 1 isoform X1 [K11651]
ACTL6B (116740520): actin-like protein 6B [K11652]
ARID1A (116743864): AT-rich interactive domain-containing protein 1A isoform X1 [K11653]
ARID1B (116763241): AT-rich interactive domain-containing protein 1B isoform X1 [K11653]
SMARCA5 (116754224): SWI/SNF-related matrix-associated actin-dependent regulator of chromatin subfamily A member 5 [K11654; EC 5.6.2.-]
BAZ1A (116748852): bromodomain adjacent to zinc finger domain protein 1A [K11655]
CHRAC1 (116742589): chromatin accessibility complex protein 1 [K11656]
RSF1 (116757616): remodeling and spacing factor 1 isoform X1 [K11657]
BAZ1B (116739663): tyrosine-protein kinase BAZ1B [K11658]
RBBP7 (116747682): histone-binding protein RBBP7 isoform X1 [K11659]
MTA1 (116748432): metastasis-associated protein MTA1 isoform X1 [K11660]
MTA2 (116758113): metastasis-associated protein MTA2 isoform X1 [K11660]
MTA3 (116764613): metastasis-associated protein MTA3 isoform X1 [K11660]
SRCAP (116740355): helicase SRCAP isoform X1 [K11661; EC 5.6.2.-]
ACTR6 (116760084): actin-related protein 6 isoform X1 [K11662]
ZNHIT1 (116739868): zinc finger HIT domain-containing protein 1 isoform X1 [K11663]
VPS72 (116760339): vacuolar protein sorting-associated protein 72 homolog [K11664]
INO80 (116748503): chromatin-remodeling ATPase INO80 isoform X1 [K11665; EC 5.6.2.-]
INO80B (116764329): INO80 complex subunit B isoform X1 [K11666]
INO80C (116739293): INO80 complex subunit C [K11667]
INO80D (116756496): INO80 complex subunit D isoform X1 [K11668]
INO80E (116740872): LOW QUALITY PROTEIN: INO80 complex subunit E [K11669]
TFPT (116743844): TCF3 fusion partner isoform X1 [K11670]
NFRKB (116757938): nuclear factor related to kappa-B-binding protein isoform X1 [K11671]
ACTR5 (116740643): actin-related protein 5 [K11672]
ACTR8 (116762724): actin-related protein 8 [K11673]
116739221: LOW QUALITY PROTEIN: microspherule protein 1-like [K11674]
MCRS1 (116760674): microspherule protein 1 isoform X1 [K11674]
BRD7 (116743473): bromodomain-containing protein 7 isoform X1 [K11723]
SMARCA1 (116747863): probable global transcription activator SNF2L1 isoform X1 [K11727; EC 5.6.2.-]
BPTF (116745153): nucleosome-remodeling factor subunit BPTF isoform X1 [K11728]
PBRM1 (116761681): protein polybromo-1 isoform X1 [K11757]
ARID2 (116760508): AT-rich interactive domain-containing protein 2 [K11765]
DPF2 (116757991): zinc finger protein ubi-d4 isoform X1 [K13196]
BAZ2A (116761322): bromodomain adjacent to zinc finger domain protein 2A isoform X1 [K15224]
SS18 (116738815): protein SSXT isoform X1 [K15623]
SS18L1 (116740112): calcium-responsive transactivator isoform X1 [K15623]
BRD9 (116751164): bromodomain-containing protein 9 isoform X1 [K22184]
PHF10 (116763477): PHD finger protein 10 isoform X1 [K22197]
DPF1 (116743692): zinc finger protein neuro-d4 isoform X1 [K22198]
DPF3 (116749999): zinc finger protein DPF3 [K22198]
GATAD2A (116750772): transcriptional repressor p66-alpha isoform X1 [K23194]
GATAD2B (116757653): transcriptional repressor p66-beta [K23194]
PHF6 (116747602): PHD finger protein 6 isoform X1 [K23310]
BACC1 (116745600): chromatin complexes subunit BAP18 isoform X1 [K23406]
BCL7A (116739302): B-cell CLL/lymphoma 7 protein family member A isoform X1 [K25605]
BCL7B (116739664): B-cell CLL/lymphoma 7 protein family member B isoform X1 [K25605]
BCL7C (116740366): B-cell CLL/lymphoma 7 protein family member C isoform X1 [K25605]
BICRA (116744298): BRD4-interacting chromatin-remodeling complex-associated protein isoform X1 [K25612]
BICRAL (116761631): BRD4-interacting chromatin-remodeling complex-associated protein-like [K25613]
116760700: cat eye syndrome critical region protein 2 isoform X1 [K25830]
BAZ2B (116757121): bromodomain adjacent to zinc finger domain protein 2B isoform X1 [K26167]
CDK2AP1 (116739131): cyclin-dependent kinase 2-associated protein 1 isoform X1 [K26454]
116747931: cyclin-dependent kinase 2-associated protein 1-like [K26454]
CDK2AP2 (116757460): cyclin-dependent kinase 2-associated protein 2 isoform X1 [K26455]
